Organism: Candidatus Aramenus sulfurataquae. Proteins placed by automatic annotation (unreviewed entries).

Member: diphthine synthase (EC 2.1.1.98). Genes: dphB (ASUL_06113, W7KWM6)
  2-[(3S)-amino-3-carboxypropyl]-L-histidyl-[translation elongation factor 2] + 3 S-adenosyl-L-methionine = diphthine-[translation elongation factor 2] + 3 S-adenosyl-L-homocysteine + 3 H(+) [RHEA:36415]
Member: 2-(3-amino-3-carboxypropyl)histidine synthase (EC 2.5.1.108). Genes: ASUL_02089 (W7KK96)
  L-histidyl-[translation elongation factor 2] + S-adenosyl-L-methionine = 2-[(3S)-amino-3-carboxypropyl]-L-histidyl-[translation elongation factor 2] + S-methyl-5'-thioadenosine + H(+) [RHEA:36783]

Pathway: peptidyl-diphthamide biosynthesis (protein modification) in Candidatus Aramenus sulfurataquae.
